A KEGG organism pathway
Organism: Bombilactobacillus thymidiniphilus (Prokaryotes > Bacteria > Bacilli > Bombilactobacillus)
The steps and any description are KEGG's general ones. This genome's genes are matched to them by orthology.

[Reaction sequence 1 (genes listed for only part of it)]
1. Malonyl-[acyl-carrier protein] => Malonyl-[acp] methyl ester. Reaction R09543. No gene is listed for this step.
2. Malonyl-[acp] methyl ester => 3-Ketoglutaryl-[acp] methyl ester. Malonyl-[acp] methyl ester + Malonyl-[acyl-carrier protein] <=> 3-Ketoglutaryl-[acp] methyl ester + CO2 + Acyl-carrier protein (R10115, EC 2.3.1.179). Catalysed by 3-oxoacyl-[acyl-carrier-protein] synthase II: fabF (MOO47_03500).
3. 3-Ketoglutaryl-[acp] methyl ester => 3-Hydroxyglutaryl-[acp] methyl ester. 3-Ketoglutaryl-[acp] methyl ester + NADPH + H+ <=> 3-Hydroxyglutaryl-[acp] methyl ester + NADP+ (R10116, EC 1.1.1.100). Catalysed by 3-oxoacyl-[acyl-carrier protein] reductase: fabG (MOO47_03505), MOO47_05845.
4. 3-Hydroxyglutaryl-[acp] methyl ester => Enoylglutaryl-[acp] methyl ester. 3-Hydroxyglutaryl-[acp] methyl ester <=> Enoylglutaryl-[acp] methyl ester + H2O (R10117, EC 4.2.1.59). Catalysed by 3-hydroxyacyl-[acyl-carrier-protein] dehydratase: fabZ (MOO47_03490), fabZ (MOO47_03535).
5. Enoylglutaryl-[acp] methyl ester => Glutaryl-[acp] methyl ester. Reaction R10118. No gene is listed for this step.
6. Glutaryl-[acp] methyl ester => 3-Ketopimeloyl-[acp] methyl ester. Glutaryl-[acp] methyl ester + Malonyl-[acyl-carrier protein] <=> 3-Ketopimeloyl-[acp] methyl ester + CO2 + Acyl-carrier protein (R10119, EC 2.3.1.179). Catalysed by 3-oxoacyl-[acyl-carrier-protein] synthase II: fabF.
7. 3-Ketopimeloyl-[acp] methyl ester => 3-Hydroxypimeloyl-[acp] methyl ester. 3-Ketopimeloyl-[acp] methyl ester + NADPH + H+ <=> 3-Hydroxypimeloyl-[acp] methyl ester + NADP+ (R10120, EC 1.1.1.100). Catalysed by 3-oxoacyl-[acyl-carrier protein] reductase: fabG, MOO47_05845.
8. 3-Hydroxypimeloyl-[acp] methyl ester => Enoylpimeloyl-[acp] methyl ester. 3-Hydroxypimeloyl-[acp] methyl ester <=> Enoylpimeloyl-[acp] methyl ester + H2O (R10121, EC 4.2.1.59). Catalysed by 3-hydroxyacyl-[acyl-carrier-protein] dehydratase: fabZ.
9. Enoylpimeloyl-[acp] methyl ester => Pimeloyl-[acyl-carrier protein] methyl ester. Reaction R10122. No gene is listed for this step.
10. Pimeloyl-[acyl-carrier protein] methyl ester => Pimeloyl-[acyl-carrier protein]. Reaction R09725. No gene is listed for this step.

This pathway is Biotin metabolism - Bombilactobacillus thymidiniphilus.
KEGG pathway bog00780
Class: Metabolism > Metabolism of cofactors and vitamins
